# Cysteine and methionine metabolism - Providencia manganoxydans
KEGG pathway pmag00270
Organism: Providencia manganoxydans (Prokaryotes > Bacteria > Enterobacteria > Providencia)
The steps and any description are KEGG's general ones. This genome's genes are matched to them by orthology.
Only part of this genome's gene assignments is listed here.
Class: Metabolism > Amino acid metabolism

Methionine biosynthesis, aspartate => homoserine => methionine (module M00017, complete in this genome):
(1) L-Aspartate => 4-Phospho-L-aspartate. ATP + L-Aspartate <=> ADP + 4-Phospho-L-aspartate (R00480, EC 2.7.2.4). Catalysed by aspartate kinase: lysC (JI723_02305); bifunctional aspartokinase / homoserine dehydrogenase 1: thrA (JI723_03545).
(2) 4-Phospho-L-aspartate => L-Aspartate 4-semialdehyde. L-Aspartate 4-semialdehyde + Orthophosphate + NADP+ <=> 4-Phospho-L-aspartate + NADPH + H+ (R02291, EC 1.2.1.11). Catalysed by aspartate-semialdehyde dehydrogenase: asd (JI723_00035).
(3) L-Aspartate 4-semialdehyde <=> L-Homoserine. L-Homoserine + NAD+ <=> L-Aspartate 4-semialdehyde + NADH + H+ (R01773, EC 1.1.1.3). Catalysed by bifunctional aspartokinase / homoserine dehydrogenase 1: thrA. Alternatively: L-Homoserine + NADP+ <=> L-Aspartate 4-semialdehyde + NADPH + H+ (R01775, EC 1.1.1.3). Catalysed by bifunctional aspartokinase / homoserine dehydrogenase 1: thrA.
(4) L-Homoserine <=> O-Succinyl-L-homoserine. Succinyl-CoA + L-Homoserine <=> CoA + O-Succinyl-L-homoserine (R01777, EC 2.3.1.46). Catalysed by homoserine O-succinyltransferase/O-acetyltransferase: metA (JI723_02240).
(5) O-Succinyl-L-homoserine => L-Cystathionine. O-Succinyl-L-homoserine + L-Cysteine <=> L-Cystathionine + Succinate (R03260, EC 2.5.1.48). Catalysed by cystathionine gamma-synthase: metB (JI723_19210).
(6) From the product of step 3: L-Homoserine => O-Phospho-L-homoserine. ATP + L-Homoserine <=> ADP + O-Phospho-L-homoserine (R01771, EC 2.7.1.39). Catalysed by homoserine kinase: thrB (JI723_03550).
(7) O-Phospho-L-homoserine => L-Cystathionine. Reaction R13363.
(8) L-Cystathionine => L-Homocysteine. L-Cystathionine + H2O <=> L-Homocysteine + Ammonia + Pyruvate (R01286, EC 4.4.1.13). Catalysed by cysteine-S-conjugate beta-lyase: metC (JI723_03690).
(9) L-Homocysteine => L-Methionine. 5-Methyltetrahydrofolate + L-Homocysteine <=> Tetrahydrofolate + L-Methionine (R00946, EC 2.1.1.13). Catalysed by 5-methyltetrahydrofolate--homocysteine methyltransferase: metH (JI723_02290). Alternatively: 5-Methyltetrahydropteroyltri-L-glutamate + L-Homocysteine <=> Tetrahydropteroyltri-L-glutamate + L-Methionine (R04405, EC 2.1.1.14). Catalysed by 5-methyltetrahydropteroyltriglutamate--homocysteine methyltransferase: metE (JI723_03020).

Cysteine biosynthesis, serine => cysteine (module M00021, complete in this genome):
(1) L-Serine <=> O-Acetyl-L-serine. L-Serine + Acetyl-CoA <=> O-Acetyl-L-serine + CoA (R00586, EC 2.3.1.30). Catalysed by serine O-acetyltransferase: cysE (JI723_19465).
(2) O-Acetyl-L-serine + Hydrogen sulfide => L-Cysteine. O-Acetyl-L-serine + Hydrogen sulfide <=> L-Cysteine + Acetate (R00897, EC 2.5.1.47). Catalysed by cysteine synthase: cysK (JI723_07475).

Cysteine biosynthesis, methionine => cysteine (module M00609, partly present):
(1) L-Methionine => S-Adenosyl-L-methionine. Orthophosphate + Diphosphate + S-Adenosyl-L-methionine <=> ATP + L-Methionine + H2O (R00177, EC 2.5.1.6). Catalysed by S-adenosylmethionine synthetase: metK (JI723_06175).
(2) S-Adenosyl-L-methionine => S-Adenosyl-L-homocysteine. Reaction R10404.
(3) S-Adenosyl-L-homocysteine => S-Ribosyl-L-homocysteine. S-Adenosyl-L-homocysteine + H2O <=> S-Ribosyl-L-homocysteine + Adenine (R00194, EC 3.2.2.9). Catalysed by adenosylhomocysteine nucleosidase: mtnN (JI723_05480).
(4) S-Ribosyl-L-homocysteine => L-Homocysteine. S-Ribosyl-L-homocysteine <=> (S)-4,5-Dihydroxypentane-2,3-dione + L-Homocysteine (R01291, EC 4.4.1.21). Catalysed by S-ribosylhomocysteine lyase: luxS (JI723_04840).
(5) L-Homocysteine => L-Cystathionine. Reaction R10305.
(6) L-Cystathionine <=> L-Cysteine. Reaction R01001.

Further reactions:
  5'-Methylthioadenosine => 5-Methylthio-D-ribose. 5'-Methylthioadenosine + H2O <=> Adenine + 5-Methylthio-D-ribose (R01401, EC 3.2.2.9). Catalysed by adenosylhomocysteine nucleosidase: mtnN.
  5'-Methylthioadenosine => S-Methyl-5-thio-D-ribose 1-phosphate. 5'-Methylthioadenosine + Orthophosphate <=> Adenine + S-Methyl-5-thio-D-ribose 1-phosphate (R01402, EC 2.4.2.28). Catalysed by purine-nucleoside/S-methyl-5'-thioadenosine phosphorylase / adenosine deaminase: pgeF (JI723_04915).
  4-Methylthio-2-oxobutanoic acid => L-Methionine. 4-Methylthio-2-oxobutanoic acid + L-Glutamate <=> L-Methionine + 2-Oxoglutarate (R07396, EC 2.6.1.57). Catalysed by aromatic-amino-acid transaminase: JI723_02925.
  S-Adenosyl-L-methionine => S-Adenosyl-L-homocysteine. S-Adenosyl-L-methionine + DNA cytosine <=> S-Adenosyl-L-homocysteine + 5-Methylcytosine in DNA (R04858, EC 2.1.1.37). Catalysed by DNA (cytosine-5)-methyltransferase 1: dcm (JI723_17800).
  L-Methionine => Methanethiol. L-Methionine + H2O <=> Methanethiol + Ammonia + 2-Oxobutanoate (R00654, EC 4.4.1.11). Catalysed by methionine-gamma-lyase: JI723_03780, megL (JI723_04970).
  L-Homoserine => O-Acetyl-L-homoserine. Acetyl-CoA + L-Homoserine <=> CoA + O-Acetyl-L-homoserine (R01776, EC 2.3.1.31). Catalysed by homoserine O-succinyltransferase/O-acetyltransferase: metA.
  O-Acetyl-L-homoserine => L-Homocysteine. O-Acetyl-L-homoserine + Thiosulfate + Thioredoxin + H+ <=> L-Homocysteine + Sulfite + Thioredoxin disulfide + Acetate (R02026). Catalysed by cystathionine gamma-synthase: metB.
  O-Acetyl-L-homoserine => L-Cystathionine. O-Acetyl-L-homoserine + L-Cysteine <=> L-Cystathionine + Acetate (R03217, EC 2.5.1.48). Catalysed by cystathionine gamma-synthase: metB.
  O-Succinyl-L-homoserine => 2-Oxobutanoate. O-Succinyl-L-homoserine + H2O <=> 2-Oxobutanoate + Succinate + Ammonia (R00999, EC 2.5.1.48). Catalysed by cystathionine gamma-synthase: metB.
  (S)-2-Aminobutanoate => gamma-L-Glutamyl-L-2-aminobutyrate. ATP + L-Glutamate + (S)-2-Aminobutanoate <=> ADP + Orthophosphate + gamma-L-Glutamyl-L-2-aminobutyrate (R10993, EC 6.3.2.2). Catalysed by glutamate---cysteine ligase: JI723_04835.
  O-Succinyl-L-homoserine => L-Homocysteine. O-Succinyl-L-homoserine + Hydrogen sulfide <=> L-Homocysteine + Succinate (R01288, EC 2.5.1.48). Catalysed by cystathionine gamma-synthase: metB.
  L-Cysteine <=> Pyruvate. L-Cysteine + H2O <=> Hydrogen sulfide + Pyruvate + Ammonia (R00782, EC 4.4.1.13). Catalysed by cysteine-S-conjugate beta-lyase: metC.
  3-Sulfino-L-alanine => 3-Sulfinylpyruvate. 3-Sulfino-L-alanine + 2-Oxoglutarate <=> 3-Sulfinylpyruvate + L-Glutamate (R02619, EC 2.6.1.1). Catalysed by aspartate aminotransferase: JI723_13645.
  Mercaptopyruvate => Pyruvate. Mercaptopyruvate + Thioredoxin <=> Hydrogen sulfide + Pyruvate + Thioredoxin disulfide (R03105, EC 2.8.1.2). Catalysed by thiosulfate/3-mercaptopyruvate sulfurtransferase: sseA (JI723_14725).
  L-Cysteine <=> Mercaptopyruvate. L-Cysteine + 2-Oxoglutarate <=> Mercaptopyruvate + Glutamate (R00896, EC 2.6.1.1). Catalysed by aspartate aminotransferase: JI723_13645.
  L-Cysteate <=> 3-Sulfopyruvate. L-Cysteate + 2-Oxoglutarate <=> 3-Sulfopyruvate + L-Glutamate (R02433, EC 2.6.1.1). Catalysed by aspartate aminotransferase: JI723_13645.
  L-Cysteine <=> D-Cysteine (R00903, EC 5.1.1.10). Catalysed by amino-acid racemase: JI723_10590.
  L-Cystine => Thiocysteine. L-Cystine + H2O <=> Pyruvate + Ammonia + Thiocysteine (R02408, EC 4.4.1.13). Catalysed by cysteine-S-conjugate beta-lyase: metC.
  O-Phospho-L-serine <=> 3-Phosphonooxypyruvate. O-Phospho-L-serine + 2-Oxoglutarate <=> 3-Phosphonooxypyruvate + L-Glutamate (R04173, EC 2.6.1.52). Catalysed by phosphoserine aminotransferase: serC (JI723_13750).
  O-Phospho-L-serine => L-Cysteine. O-Phospho-L-serine + Hydrogen sulfide <=> L-Cysteine + Orthophosphate (R07274, EC 2.5.1.47). Catalysed by cysteine synthase: cysK.
  O-Acetyl-L-serine => S-Sulfo-L-cysteine. O-Acetyl-L-serine + Thiosulfate <=> S-Sulfo-L-cysteine + Acetate (R03132, EC 2.5.1.144). Catalysed by S-sulfo-L-cysteine synthase (O-acetyl-L-serine-dependent): cysM (JI723_07455).
  (2R)-3-Sulfolactate <=> 3-Sulfopyruvate. (2R)-3-Sulfolactate + NAD+ <=> 3-Sulfopyruvate + NADH + H+ (R07136, EC 1.1.1.37). Catalysed by malate dehydrogenase: mdh (JI723_18225).

Modules complete in this genome:
  Cysteine biosynthesis, serine => cysteine (M00021)
  Methionine biosynthesis, aspartate => homoserine => methionine (M00017)
